PpGpp biosynthesis in Mycetocola tolaasinivorans

Class: Purine metabolism. Proteins placed by automatic annotation (unreviewed entries).

Sub-pathway: ppGpp from GTP
Step 1 of 2: GTP diphosphokinase (EC 2.7.6.5). Genes: D9V32_15390 (A0A3L6ZW91)
  GTP + ATP = guanosine 3'-diphosphate 5'-triphosphate + AMP [RHEA:22088]
